Fluorobenzoate degradation in Dietzia massiliensis
Subsystem of 2697499.4 (emmamglass/ProbioticsAndWomensHealth), a genome-scale metabolic model of Dietzia massiliensis. It holds 3 reactions and 2 genes.
The model file names no subsystems; reactions are grouped by the subsystem or pathway that their identifiers have in BiGG, VMH, KEGG or MetaCyc, so a group may be only a fragment of its pathway.
Identifiers like agv:OJF2_09850 are KEGG genes, often of other species, which seem to stand in for this genome's matching genes.

- 5-Fluoromuconolactone + H2O <=> F- + 2 H+ + Maleylacetate in the cytosol. 5-fluoromuconolactone lactonohydrolase (EC 3.1.1.45), encoded by agv:OJF2_09850.
- 4-Fluoromuconolactone + H2O <=> 2 H+ + F- + Maleylacetate in the cytosol. 4-fluoromuconolactone lactonohydrolase (EC 3.1.1.45), encoded by agv:OJF2_09850.
- 4-Fluoromuconolactone => 3-Fluoro-cis,cis-muconate + H+ in the cytosol. 4-fluoromuconolactone lyase (decyclizing) (EC 5.5.1.1), encoded by dlu:A6035_05595.

Genes: agv:OJF2_09850, dlu:A6035_05595